# Phytohormone action > strigolactone > perception and signal transduction > signal transducer (MAX2)

Organism: Zea mays
Source: MapMan bin assignment (PLAZA 5.0)

Genes assigned to this bin (2):
- LOC103631147 (F-box/LRR-repeat MAX2 homolog)
- Zm00001eb376660

Identifier: 11.9.2.2
Parent bin: Phytohormone action > strigolactone > perception and signal transduction
